Gut microbiome atlas model msp_1839: Pantothenate and CoA biosynthesis
Organism: unclassified Muribaculaceae (metagenomic species pangenome msp_1839)
10 reactions.
The model file names no subsystems; reactions are grouped by the subsystem or pathway that their identifiers have in BiGG, VMH, KEGG or MetaCyc, so a group may be only a fragment of its pathway.

reaction | equation | compartment | EC | gene rule | PMID
rxn00003: 2-Acetolactate pyruvate-lyase (carboxylating) | 2 Pyruvate + H+ -> CO2 + ALCTT | cytosol | 2.2.1.6, 4.1.3.18 | - | -
rxn00912: 5,10-Methylenetetrahydrofolate:3-methyl-2-oxobutanoate | H2O + 3-Methyl-2-oxobutanoate + 5-10-Methylenetetrahydrofolate <-> Tetrahydrofolate + 2-Dehydropantoate | cytosol | 2.1.2.11 | - | -
rxn02128: ATP:pantothenate 4'-phosphotransferase | ATP + Pantetheine -> ADP + Phosphopantetheine | cytosol | 2.7.1.33, 2.7.1.34 | - | -
rxn02175: ATP:pantetheine-4'-phosphate adenylyltransferase | ATP + Phosphopantetheine <-> PPi + Dephospho-CoA | cytosol | 2.7.7.3 | - | -
rxn00100: ATP:dephospho-CoA 3'-phosphotransferase | ATP + Dephospho-CoA -> ADP + CoA | cytosol | 2.7.1.24 | - | -
rxn03047: ATP:pantothenate 4'-phosphotransferase | ATP + N-Pantothenoylcysteine <-> ADP + (R)-4'-Phosphopantothenoyl-L-cysteine | cytosol | 2.7.1.33 | - | -
rxn02341: N-[(R)-4'-Phosphopantothenoyl]-L-cysteine carboxy-lyase | H+ + (R)-4'-Phosphopantothenoyl-L-cysteine -> CO2 + Phosphopantetheine | cytosol | 4.1.1.36 | - | -
rxn06023: CoA:apo-[acyl-carrier-protein] pantetheinephosphotransferase | CoA + apo-ACP -> Adenosine 3-5-bisphosphate + ACP | cytosol | 2.7.8.7 | - | -
rxn12510: ATP:pantothenate 4'-phosphotransferase | ATP + PAN -> ADP + 4-phosphopantothenate | cytosol | 2.7.1.33 | - | -
rxn09177: phosphopantothenate-cysteine ligase | CTP + L-Cysteine + 4-phosphopantothenate -> PPi + CMP + (R)-4'-Phosphopantothenoyl-L-cysteine | cytosol | 6.3.2.5 | - | -